# Fatty acid biosynthesis - Chlamydia felis Fe/C-56
KEGG pathway cfe00061
Organism: Chlamydia felis Fe/C-56 (Prokaryotes > Bacteria > Chlamydiota > Chlamydia)
Projected from a reference pathway through KEGG orthologs, so not all of it need apply to this organism.
Class: Metabolism > Lipid metabolism

Fatty acid biosynthesis, elongation (module M00083, complete in this genome)
(1) Acetyl-[acyl-carrier protein] + Malonyl-[acyl-carrier protein] => Acetoacetyl-[acp]. Acetyl-[acyl-carrier protein] + Malonyl-[acyl-carrier protein] <=> Acetoacetyl-[acp] + CO2 + Acyl-carrier protein (R04355, EC 2.3.1.179). Catalysed by 3-oxoacyl-[acyl-carrier-protein] synthase II: fabF (CF0163).
(2) Acetoacetyl-[acp] <=> (3R)-3-Hydroxybutanoyl-[acyl-carrier protein]. (3R)-3-Hydroxybutanoyl-[acyl-carrier protein] + NADP+ <=> Acetoacetyl-[acp] + NADPH + H+ (R04533, EC 1.1.1.100). Catalysed by 3-oxoacyl-[acyl-carrier protein] reductase: fabG1 (CF0521), fabG2 (CF0299).
(3) (3R)-3-Hydroxybutanoyl-[acyl-carrier protein] <=> But-2-enoyl-[acyl-carrier protein]. (3R)-3-Hydroxybutanoyl-[acyl-carrier protein] <=> But-2-enoyl-[acyl-carrier protein] + H2O (R04428, EC 4.2.1.59). Catalysed by 3-hydroxyacyl-[acyl-carrier-protein] dehydratase: fabZ (CF0917).
(4) But-2-enoyl-[acyl-carrier protein] <=> Butyryl-[acp]. Butyryl-[acp] + NAD+ <=> But-2-enoyl-[acyl-carrier protein] + NADH + H+ (R04429, EC 1.3.1.9). Catalysed by enoyl-[acyl-carrier protein] reductase I: fabI (CF0620). Alternatively: Butyryl-[acp] + NADP+ <=> But-2-enoyl-[acyl-carrier protein] + NADPH + H+ (R04430, EC 1.3.1.10). Catalysed by enoyl-[acyl-carrier protein] reductase I: fabI.
(5) Butyryl-[acp] + Malonyl-[acyl-carrier protein] => 3-Oxohexanoyl-[acp]. Butyryl-[acp] + Malonyl-[acyl-carrier protein] <=> 3-Oxohexanoyl-[acp] + CO2 + Acyl-carrier protein (R04952, EC 2.3.1.179). Catalysed by 3-oxoacyl-[acyl-carrier-protein] synthase II: fabF.
(6) 3-Oxohexanoyl-[acp] <=> (3R)-3-Hydroxyhexanoyl-[acyl-carrier protein]. (3R)-3-Hydroxyhexanoyl-[acyl-carrier protein] + NADP+ <=> 3-Oxohexanoyl-[acp] + NADPH + H+ (R04953, EC 1.1.1.100). Catalysed by 3-oxoacyl-[acyl-carrier protein] reductase: fabG1, fabG2.
(7) (3R)-3-Hydroxyhexanoyl-[acyl-carrier protein] <=> trans-Hex-2-enoyl-[acp]. (3R)-3-Hydroxyhexanoyl-[acyl-carrier protein] <=> trans-Hex-2-enoyl-[acp] + H2O (R04954, EC 4.2.1.59). Catalysed by 3-hydroxyacyl-[acyl-carrier-protein] dehydratase: fabZ.
(8) trans-Hex-2-enoyl-[acp] <=> Hexanoyl-[acp]. Hexanoyl-[acp] + NAD+ <=> trans-Hex-2-enoyl-[acp] + NADH + H+ (R04955, EC 1.3.1.9). Catalysed by enoyl-[acyl-carrier protein] reductase I: fabI. Alternatively: Hexanoyl-[acp] + NADP+ <=> trans-Hex-2-enoyl-[acp] + NADPH + H+ (R04956, EC 1.3.1.10). Catalysed by enoyl-[acyl-carrier protein] reductase I: fabI.
(9) Hexanoyl-[acp] + Malonyl-[acyl-carrier protein] => 3-Oxooctanoyl-[acp]. Hexanoyl-[acp] + Malonyl-[acyl-carrier protein] <=> 3-Oxooctanoyl-[acp] + CO2 + Acyl-carrier protein (R04957, EC 2.3.1.179). Catalysed by 3-oxoacyl-[acyl-carrier-protein] synthase II: fabF.
(10) 3-Oxooctanoyl-[acp] <=> (3R)-3-Hydroxyoctanoyl-[acyl-carrier protein]. (3R)-3-Hydroxyoctanoyl-[acyl-carrier protein] + NADP+ <=> 3-Oxooctanoyl-[acp] + NADPH + H+ (R04536, EC 1.1.1.100). Catalysed by 3-oxoacyl-[acyl-carrier protein] reductase: fabG1, fabG2.
(11) (3R)-3-Hydroxyoctanoyl-[acyl-carrier protein] <=> trans-Oct-2-enoyl-[acp]. (3R)-3-Hydroxyoctanoyl-[acyl-carrier protein] <=> trans-Oct-2-enoyl-[acp] + H2O (R04537, EC 4.2.1.59). Catalysed by 3-hydroxyacyl-[acyl-carrier-protein] dehydratase: fabZ.
(12) trans-Oct-2-enoyl-[acp] <=> Octanoyl-[acp]. Octanoyl-[acp] + NAD+ <=> trans-Oct-2-enoyl-[acp] + NADH + H+ (R04958, EC 1.3.1.9). Catalysed by enoyl-[acyl-carrier protein] reductase I: fabI. Alternatively: Octanoyl-[acp] + NADP+ <=> trans-Oct-2-enoyl-[acp] + NADPH + H+ (R04959, EC 1.3.1.10). Catalysed by enoyl-[acyl-carrier protein] reductase I: fabI.
(13) Octanoyl-[acp] + Malonyl-[acyl-carrier protein] => 3-Oxodecanoyl-[acp]. Octanoyl-[acp] + Malonyl-[acyl-carrier protein] <=> 3-Oxodecanoyl-[acp] + CO2 + Acyl-carrier protein (R04960, EC 2.3.1.179). Catalysed by 3-oxoacyl-[acyl-carrier-protein] synthase II: fabF.
(14) 3-Oxodecanoyl-[acp] <=> (3R)-3-Hydroxydecanoyl-[acyl-carrier protein]. (3R)-3-Hydroxydecanoyl-[acyl-carrier protein] + NADP+ <=> 3-Oxodecanoyl-[acp] + NADPH (R04534, EC 1.1.1.100). Catalysed by 3-oxoacyl-[acyl-carrier protein] reductase: fabG1, fabG2.
(15) (3R)-3-Hydroxydecanoyl-[acyl-carrier protein] <=> trans-Dec-2-enoyl-[acp]. (3R)-3-Hydroxydecanoyl-[acyl-carrier protein] <=> trans-Dec-2-enoyl-[acp] + H2O (R04535, EC 4.2.1.59). Catalysed by 3-hydroxyacyl-[acyl-carrier-protein] dehydratase: fabZ.
(16) trans-Dec-2-enoyl-[acp] <=> Decanoyl-[acp]. Decanoyl-[acp] + NAD+ <=> trans-Dec-2-enoyl-[acp] + NADH + H+ (R04961, EC 1.3.1.9). Catalysed by enoyl-[acyl-carrier protein] reductase I: fabI. Alternatively: Decanoyl-[acp] + NADP+ <=> trans-Dec-2-enoyl-[acp] + NADPH + H+ (R04962, EC 1.3.1.10). Catalysed by enoyl-[acyl-carrier protein] reductase I: fabI.
(17) Decanoyl-[acp] + Malonyl-[acyl-carrier protein] => 3-Oxododecanoyl-[acp]. Decanoyl-[acp] + Malonyl-[acyl-carrier protein] <=> 3-Oxododecanoyl-[acp] + CO2 + Acyl-carrier protein (R04963, EC 2.3.1.179). Catalysed by 3-oxoacyl-[acyl-carrier-protein] synthase II: fabF.
(18) 3-Oxododecanoyl-[acp] <=> (3R)-3-Hydroxydodecanoyl-[acyl-carrier protein]. (3R)-3-Hydroxydodecanoyl-[acyl-carrier protein] + NADP+ <=> 3-Oxododecanoyl-[acp] + NADPH + H+ (R04964, EC 1.1.1.100). Catalysed by 3-oxoacyl-[acyl-carrier protein] reductase: fabG1, fabG2.
(19) (3R)-3-Hydroxydodecanoyl-[acyl-carrier protein] <=> trans-Dodec-2-enoyl-[acp]. (3R)-3-Hydroxydodecanoyl-[acyl-carrier protein] <=> trans-Dodec-2-enoyl-[acp] + H2O (R04965, EC 4.2.1.59). Catalysed by 3-hydroxyacyl-[acyl-carrier-protein] dehydratase: fabZ.
(20) trans-Dodec-2-enoyl-[acp] <=> Dodecanoyl-[acyl-carrier protein]. Dodecanoyl-[acyl-carrier protein] + NAD+ <=> trans-Dodec-2-enoyl-[acp] + NADH + H+ (R04724, EC 1.3.1.9). Catalysed by enoyl-[acyl-carrier protein] reductase I: fabI. Alternatively: Dodecanoyl-[acyl-carrier protein] + NADP+ <=> trans-Dodec-2-enoyl-[acp] + NADPH + H+ (R04725, EC 1.3.1.10). Catalysed by enoyl-[acyl-carrier protein] reductase I: fabI.
(21) Dodecanoyl-[acyl-carrier protein] + Malonyl-[acyl-carrier protein] => 3-Oxotetradecanoyl-[acp]. Dodecanoyl-[acyl-carrier protein] + Malonyl-[acyl-carrier protein] <=> 3-Oxotetradecanoyl-[acp] + CO2 + Acyl-carrier protein (R04726, EC 2.3.1.179). Catalysed by 3-oxoacyl-[acyl-carrier-protein] synthase II: fabF.
(22) 3-Oxotetradecanoyl-[acp] <=> (3R)-3-Hydroxytetradecanoyl-[acyl-carrier protein]. (3R)-3-Hydroxytetradecanoyl-[acyl-carrier protein] + NADP+ <=> 3-Oxotetradecanoyl-[acp] + NADPH + H+ (R04566, EC 1.1.1.100). Catalysed by 3-oxoacyl-[acyl-carrier protein] reductase: fabG1, fabG2.
(23) (3R)-3-Hydroxytetradecanoyl-[acyl-carrier protein] <=> trans-Tetradec-2-enoyl-[acp]. (3R)-3-Hydroxytetradecanoyl-[acyl-carrier protein] <=> trans-Tetradec-2-enoyl-[acp] + H2O (R04568, EC 4.2.1.59). Catalysed by 3-hydroxyacyl-[acyl-carrier-protein] dehydratase: fabZ.
(24) trans-Tetradec-2-enoyl-[acp] <=> Tetradecanoyl-[acp]. Tetradecanoyl-[acp] + NAD+ <=> trans-Tetradec-2-enoyl-[acp] + NADH + H+ (R04966, EC 1.3.1.9). Catalysed by enoyl-[acyl-carrier protein] reductase I: fabI. Alternatively: Tetradecanoyl-[acp] + NADP+ <=> trans-Tetradec-2-enoyl-[acp] + NADPH + H+ (R04967, EC 1.3.1.10). Catalysed by enoyl-[acyl-carrier protein] reductase I: fabI.
(25) Tetradecanoyl-[acp] + Malonyl-[acyl-carrier protein] => 3-Oxohexadecanoyl-[acp]. Tetradecanoyl-[acp] + Malonyl-[acyl-carrier protein] <=> 3-Oxohexadecanoyl-[acp] + CO2 + Acyl-carrier protein (R04968, EC 2.3.1.179). Catalysed by 3-oxoacyl-[acyl-carrier-protein] synthase II: fabF.
(26) 3-Oxohexadecanoyl-[acp] <=> (3R)-3-Hydroxypalmitoyl-[acyl-carrier protein]. (3R)-3-Hydroxypalmitoyl-[acyl-carrier protein] + NADP+ <=> 3-Oxohexadecanoyl-[acp] + NADPH + H+ (R04543, EC 1.1.1.100). Catalysed by 3-oxoacyl-[acyl-carrier protein] reductase: fabG1, fabG2.
(27) (3R)-3-Hydroxypalmitoyl-[acyl-carrier protein] <=> trans-Hexadec-2-enoyl-[acp]. (3R)-3-Hydroxypalmitoyl-[acyl-carrier protein] <=> trans-Hexadec-2-enoyl-[acp] + H2O (R04544, EC 4.2.1.59). Catalysed by 3-hydroxyacyl-[acyl-carrier-protein] dehydratase: fabZ.
(28) trans-Hexadec-2-enoyl-[acp] <=> Hexadecanoyl-[acp]. Hexadecanoyl-[acp] + NAD+ <=> trans-Hexadec-2-enoyl-[acp] + NADH + H+ (R04969, EC 1.3.1.9). Catalysed by enoyl-[acyl-carrier protein] reductase I: fabI. Alternatively: Hexadecanoyl-[acp] + NADP+ <=> trans-Hexadec-2-enoyl-[acp] + NADPH + H+ (R04970, EC 1.3.1.10). Catalysed by enoyl-[acyl-carrier protein] reductase I: fabI.

Fatty acid biosynthesis, initiation (module M00082, complete in this genome)
(1) Acetyl-CoA <=> Malonyl-CoA. ATP + Acetyl-CoA + HCO3- <=> ADP + Orthophosphate + Malonyl-CoA (R00742, EC 6.4.1.2). Catalysed by acetyl-CoA carboxylase, biotin carboxylase subunit: accC (CF0454); acetyl-CoA carboxylase carboxyl transferase subunit alpha: accA (CF0628); acetyl-CoA carboxylase carboxyl transferase subunit beta: accD (CF0660); acetyl-CoA carboxylase biotin carboxyl carrier protein: accB (CF0455).
(2) Malonyl-CoA => Malonyl-[acyl-carrier protein]. Malonyl-CoA + Acyl-carrier protein <=> CoA + Malonyl-[acyl-carrier protein] (R01626, EC 2.3.1.39). Catalysed by [acyl-carrier-protein] S-malonyltransferase: fabD (CF0522).
(3) From the substrate of step 1: Acetyl-CoA => Acetyl-[acyl-carrier protein]. Reaction R01624. No gene is listed for this step.
(4) Acetyl-[acyl-carrier protein] + Malonyl-[acyl-carrier protein] => Acetoacetyl-[acp]. Reaction R04355 (fabF), as in step 1 of module M00083.
Alternative to steps 3-4: Acetyl-CoA + Malonyl-[acyl-carrier protein] => Acetoacetyl-[acp]. Acetyl-CoA + Malonyl-[acyl-carrier protein] <=> Acetoacetyl-[acp] + CoA + CO2 (R10707, EC 2.3.1.180). Catalysed by 3-oxoacyl-[acyl-carrier-protein] synthase III: fabH (CF0523).

Further reactions
Acyl-[acyl-carrier protein] + Malonyl-[acyl-carrier protein] => 3-Oxoacyl-[acyl-carrier protein]. Acyl-[acyl-carrier protein] + Malonyl-[acyl-carrier protein] <=> 3-Oxoacyl-[acyl-carrier protein] + CO2 + Acyl-carrier protein (R02768, EC 2.3.1.179). Catalysed by 3-oxoacyl-[acyl-carrier-protein] synthase II: fabF.
3-Oxoacyl-[acyl-carrier protein] <=> (3R)-3-Hydroxyacyl-[acyl-carrier protein]. (3R)-3-Hydroxyacyl-[acyl-carrier protein] + NADP+ <=> 3-Oxoacyl-[acyl-carrier protein] + NADPH + H+ (R02767, EC 1.1.1.100). Catalysed by 3-oxoacyl-[acyl-carrier protein] reductase: fabG1, fabG2.
(3R)-3-Hydroxyacyl-[acyl-carrier protein] <=> trans-2,3-Dehydroacyl-[acyl-carrier protein]. (3R)-3-Hydroxyacyl-[acyl-carrier protein] <=> trans-2,3-Dehydroacyl-[acyl-carrier protein] + H2O (R10208, EC 4.2.1.59). Catalysed by 3-hydroxyacyl-[acyl-carrier-protein] dehydratase: fabZ.
trans-2,3-Dehydroacyl-[acyl-carrier protein] <=> Acyl-[acyl-carrier protein]. Acyl-[acyl-carrier protein] + NAD+ <=> trans-2,3-Dehydroacyl-[acyl-carrier protein] + NADH + H+ (R01403, EC 1.3.1.9). Catalysed by enoyl-[acyl-carrier protein] reductase I: fabI.
trans-2,3-Dehydroacyl-[acyl-carrier protein] <=> Acyl-[acyl-carrier protein]. Acyl-[acyl-carrier protein] + NADP+ <=> trans-2,3-Dehydroacyl-[acyl-carrier protein] + NADPH + H+ (R01404, EC 1.3.1.10). Catalysed by enoyl-[acyl-carrier protein] reductase I: fabI.
Hexadecanoyl-[acp] + Malonyl-[acyl-carrier protein] => 3-Oxostearoyl-[acp]. Hexadecanoyl-[acp] + Malonyl-[acyl-carrier protein] <=> 3-Oxostearoyl-[acp] + Acyl-carrier protein + CO2 (R07762, EC 2.3.1.179). Catalysed by 3-oxoacyl-[acyl-carrier-protein] synthase II: fabF.
3-Oxostearoyl-[acp] <=> (3R)-3-Hydroxyoctadecanoyl-[acyl-carrier protein]. 3-Oxostearoyl-[acp] + NADPH + H+ <=> (3R)-3-Hydroxyoctadecanoyl-[acyl-carrier protein] + NADP+ (R07763, EC 1.1.1.100). Catalysed by 3-oxoacyl-[acyl-carrier protein] reductase: fabG1, fabG2.
(3R)-3-Hydroxyoctadecanoyl-[acyl-carrier protein] <=> (2E)-Octadecenoyl-[acp]. (3R)-3-Hydroxyoctadecanoyl-[acyl-carrier protein] <=> (2E)-Octadecenoyl-[acp] + H2O (R07764, EC 2.3.1.-, 4.2.1.-). Catalysed by 3-hydroxyacyl-[acyl-carrier-protein] dehydratase: fabZ.
(2E)-Octadecenoyl-[acp] <=> Octadecanoyl-[acyl-carrier protein]. (2E)-Octadecenoyl-[acp] + NADH + H+ <=> Octadecanoyl-[acyl-carrier protein] + NAD+ (R07765, EC 1.3.1.9). Catalysed by enoyl-[acyl-carrier protein] reductase I: fabI.

Compounds on the reference map, across all species
Acetyl-CoA; Malonyl-CoA; Palmitoyl-CoA; Acyl-[acyl-carrier protein]; Acyl-carrier protein; Hexadecanoic acid; Malonate; Long-chain fatty acid; 3-Oxoacyl-[acyl-carrier protein]; trans-2,3-Dehydroacyl-[acyl-carrier protein]; (9Z)-Octadecenoic acid; Oleoyl-[acyl-carrier protein]; Malonyl-[acyl-carrier protein]; (3R)-3-Hydroxyacyl-[acyl-carrier protein]; Octadecanoic acid; Decanoic acid; Dodecanoic acid; Long-chain acyl-CoA; Acetyl-[acyl-carrier protein]; Octadecanoyl-[acyl-carrier protein]; cis-Dec-3-enoyl-[acp]; But-2-enoyl-[acyl-carrier protein]; (3R)-3-Hydroxybutanoyl-[acyl-carrier protein]; (3R)-3-Hydroxydecanoyl-[acyl-carrier protein]; (3R)-3-Hydroxyoctanoyl-[acyl-carrier protein]; (3R)-3-Hydroxypalmitoyl-[acyl-carrier protein]; (3R)-3-Hydroxytetradecanoyl-[acyl-carrier protein]; Dodecanoyl-[acyl-carrier protein]; Acetoacetyl-[acp]; Butyryl-[acp]; 3-Oxohexanoyl-[acp]; (3R)-3-Hydroxyhexanoyl-[acyl-carrier protein]; trans-Hex-2-enoyl-[acp]; Hexanoyl-[acp]; 3-Oxooctanoyl-[acp]; trans-Oct-2-enoyl-[acp]; Octanoyl-[acp]; 3-Oxodecanoyl-[acp]; trans-Dec-2-enoyl-[acp]; Decanoyl-[acp]; 3-Oxododecanoyl-[acp]; (3R)-3-Hydroxydodecanoyl-[acyl-carrier protein]; trans-Dodec-2-enoyl-[acp]; 3-Oxotetradecanoyl-[acp]; trans-Tetradec-2-enoyl-[acp]; Tetradecanoyl-[acp]; 3-Oxohexadecanoyl-[acp]; trans-Hexadec-2-enoyl-[acp]; Hexadecanoyl-[acp]; Octanoic acid; Tetradecanoic acid; (9Z)-Hexadecenoic acid; 3-Oxostearoyl-[acp]; (3R)-3-Hydroxyoctadecanoyl-[acyl-carrier protein]; (2E)-Octadecenoyl-[acp]; Hexadecenoyl-[acyl-carrier protein]; Long-chain acyl-[acyl-carrier protein]; n-7 Unsaturated acyl-[acyl-carrier protein]

Modules complete in this genome
Fatty acid biosynthesis, initiation (M00082)
Fatty acid biosynthesis, elongation (M00083)

Related pathways
Citrate cycle (TCA cycle); Glycerolipid metabolism; Glycerophospholipid metabolism; Pyruvate metabolism; Lipoic acid metabolism
